Pathway: Glutathione metabolism - Jatrophihabitans cynanchi
KEGG pathway jcy00480
Organism: Jatrophihabitans cynanchi (Prokaryotes > Bacteria > Actinomycetota > Jatrophihabitans)
Projected from a reference pathway through KEGG orthologs, so not all of it need apply to this organism.
Only part of this genome's gene assignments is listed here.
Class: Metabolism > Metabolism of other amino acids

## Reactions
  5-Oxoproline => L-Glutamate. ATP + 5-Oxoproline + 2 H2O <=> ADP + Orthophosphate + L-Glutamate (R00251, EC 3.5.2.9). Catalysed by 5-oxoprolinase (ATP-hydrolysing) subunit A: M6B22_01895.
  Glutathione => Glutathione disulfide. Hydrogen peroxide + 2 Glutathione <=> Glutathione disulfide + 2 H2O (R00274, EC 1.11.1.9). Catalysed by glutathione peroxidase: M6B22_05485.
  Glutathione => Cys-Gly + L-Glutamate. Glutathione + H2O <=> Cys-Gly + L-Glutamate (R00494, EC 3.4.19.13). Catalysed by gamma-glutamyltranspeptidase / glutathione hydrolase: ggt (M6B22_00635), M6B22_05720, M6B22_08265.
  Cys-Gly => Glycine + L-Cysteine. Cys-Gly + H2O <=> L-Cysteine + Glycine (R00899, EC 3.4.11.1, 3.4.11.2). Catalysed by leucyl aminopeptidase: M6B22_16290, M6B22_19110, M6B22_19470; aminopeptidase N: pepN (M6B22_03300), pepN (M6B22_05045).
  Glutathione + L-Amino acid => (5-L-Glutamyl)-L-amino acid + Cys-Gly. Glutathione + L-Amino acid <=> Cys-Gly + (5-L-Glutamyl)-L-amino acid (R01262, EC 2.3.2.2). Catalysed by gamma-glutamyltranspeptidase / glutathione hydrolase: ggt, M6B22_05720, M6B22_08265.
  R-S-Glutathione => R-S-Cysteinylglycine + L-Glutamate. R-S-Glutathione + H2O <=> R-S-Cysteinylglycine + L-Glutamate (R03916, EC 2.3.2.2). Catalysed by gamma-glutamyltranspeptidase / glutathione hydrolase: ggt, M6B22_05720, M6B22_08265.
  R-S-Cysteinylglycine => S-Substituted L-cysteine + Glycine. R-S-Cysteinylglycine + H2O <=> S-Substituted L-cysteine + Glycine (R04951, EC 3.4.11.1, 3.4.11.2). Catalysed by leucyl aminopeptidase: M6B22_16290, M6B22_19110, M6B22_19470; aminopeptidase N: pepN.
  NADP+ => NADPH. Isocitrate + NADP+ <=> 2-Oxoglutarate + CO2 + NADPH + H+ (R00267, EC 1.1.1.42). Catalysed by isocitrate dehydrogenase: M6B22_08295.
  NADP+ => NADPH. 6-Phospho-D-gluconate + NADP+ <=> D-Ribulose 5-phosphate + CO2 + NADPH + H+ (R01528, EC 1.1.1.44). Catalysed by 6-phosphogluconate dehydrogenase: gndA (M6B22_07650), gnd (M6B22_07675).
  NADP+ => NADPH. beta-D-Glucose 6-phosphate + NADP+ <=> D-Glucono-1,5-lactone 6-phosphate + NADPH + H+ (R02736, EC 1.1.1.363, 1.1.1.49). Catalysed by glucose-6-phosphate 1-dehydrogenase: zwf (M6B22_00285), M6B22_20620.
